encephalopathy due to defective mitochondrial and peroxisomal fission 1
Mus musculus, Rat Genome Database disease ontology annotations

A syndrome that has material basis in heterozygous mutation in the DNM1L gene, and is characterized by delayed psychomotor development and has symptom hypotonia that may lead to death in childhood.

Identifier: DOID:0070347
Synonyms: DNM1L-RELATED MITOCHONDRIAL DISORDERS; EMPF; EMPF1; ENCEPHALOPATHY, LETHAL, DUE TO DEFECTIVE MITOCHONDRIAL PEROXISOMAL FISSION 1; lethal encephalopathy due to defective mitochondrial and peroxisomal fission; lethal encephalopathy due to defective mitochondrial and peroxisomal fission 1
Parent terms: is a syndrome; is a Encephalopathy due to Defective Mitochondrial and Peroxisomal Fission
Evidence codes: ISO sequence orthology

Genes annotated directly (2):
- Osbpl7 (oxysterol binding protein-like 7): ISO from ClinVar PMID:25741868
- Dnm1l (dynamin 1-like): ISO from OMIM; ISO from ClinVar PMID:12618434
